Organism: Martinezella paranaensis. Proteins placed by automatic annotation (unreviewed entries).

Member: enoyl-[acyl-carrier-protein] reductase (NADH) (EC 1.3.1.9). Genes: GGD50_000270 (A0A7W8XLL4), GGD50_006204 (A0A7W8XXW5)
  a 2,3-saturated acyl-[ACP] + NAD(+) = a (2E)-enoyl-[ACP] + NADH + H(+) [RHEA:10240]
Member: beta-ketoacyl-[acyl-carrier-protein] synthase III (EC 2.3.1.180). Genes: fabH (GGD50_000683, A0A7W8XMH1)
  malonyl-[ACP] + acetyl-CoA + H(+) = 3-oxobutanoyl-[ACP] + CO2 + CoA [RHEA:12080]
Member: 3-hydroxyacyl-[acyl-carrier-protein] dehydratase (EC 4.2.1.59); trans-2-decenoyl-[acyl-carrier-protein] isomerase (EC 5.3.3.14). Genes: fabA (GGD50_006206, A0A7W8XY66)
  a (3R)-hydroxyacyl-[ACP] = a (2E)-enoyl-[ACP] + H2O [RHEA:13097]
  (3R)-hydroxydecanoyl-[ACP] = (2E)-decenoyl-[ACP] + H2O [RHEA:41860]
  (2E)-decenoyl-[ACP] = (3Z)-decenoyl-[ACP] [RHEA:23568]
Member: 3-oxoacyl-[acyl-carrier-protein] reductase (EC 1.1.1.100). Genes: GGD50_000611 (A0A7W8XMC9)
  a (3R)-hydroxyacyl-[ACP] + NADP(+) = a 3-oxoacyl-[ACP] + NADPH + H(+) [RHEA:17397]
Member: beta-ketoacyl-[acyl-carrier-protein] synthase I (EC 2.3.1.41); beta-ketoacyl-[acyl-carrier-protein] synthase II (EC 2.3.1.179). Genes: GGD50_000613 (A0A7W8XMB7), GGD50_001119 (A0A7W8XN96), GGD50_005868 (A0A7W8XX88)
  a fatty acyl-[ACP] + malonyl-[ACP] + H(+) = a 3-oxoacyl-[ACP] + holo-[ACP] + CO2 [RHEA:22836]
  (9Z)-hexadecenoyl-[ACP] + malonyl-[ACP] + H(+) = 3-oxo-(11Z)-octadecenoyl-[ACP] + holo-[ACP] + CO2 [RHEA:55040]
Other members. Genes: acpP (GGD50_000612, A0A7W8XMD4), GGD50_000810 (A0A7W8XMN6), GGD50_004191 (A0A7W9D349)

Pathway: fatty acid biosynthesis (lipid metabolism) in Martinezella paranaensis.
